EMBL GEMs Streptomyces griseofuscus NRRL B 5429: Transport, Outer Membrane
Organism: Streptomyces griseofuscus NRRL B 5429
13 reactions and 2 genes.
The model file names no subsystems; reactions are grouped by the subsystem or pathway that their identifiers have in BiGG, VMH, KEGG or MetaCyc, so a group may be only a fragment of its pathway.

reaction | equation | compartment | EC | gene rule | PMID
Ketogluconate transport via diffusion  extracellular to periplasm | 2-Dehydro-D-gluconate [extracellular space] <-> 2-Dehydro-D-gluconate [periplasm] | several | - | - | -
3,4DHBZt2 | 3,4-Dihydroxybenzoate [extracellular space] <-> 3,4-Dihydroxybenzoate [periplasm] | several | - | - | -
3-methylbutanoic acid transport via diffusion (extracellular to periplasm) | 3-Methylbutanoic acid [extracellular space] <-> 3-Methylbutanoic acid [periplasm] | several | - | HEP81_RS14755 [WP_037664607_1] | -
4-hydroxybenzaldehyde transport via diffusion (extracellular to periplasm) | 4-Hydroxybenzaldehyde [extracellular space] <-> 4-Hydroxybenzaldehyde [periplasm] | several | - | HEP81_RS14755 [WP_037664607_1] | -
4-Hydroxybenzoate transport (extracellular) | 4-Hydroxybenzoate [extracellular space] <-> 4-Hydroxybenzoate [periplasm] | several | - | HEP81_RS14755 [WP_037664607_1] | -
Adenosine transport via diffusion (extracellular to periplasm) | Adenosine [extracellular space] <-> Adenosine [periplasm] | several | - | - | -
Arsenate transporter (extracellular to periplasm) | Arsenate [extracellular space] <-> Arsenate [periplasm] | several | - | HEP81_RS14755 [WP_037664607_1] | -
Benzyl alcohol transport via diffusion (extraorganism to periplasm) | Benzyl alcohol [periplasm] <-> Benzyl alcohol [extracellular space] | several | - | HEP81_RS14755 [WP_037664607_1] | -
Benzoate transport via diffusion (extracellular to periplasm) | Benzoate [extracellular space] <-> Benzoate [periplasm] | several | - | HEP81_RS14755 [WP_037664607_1] | -
Guanine transport via diffusion (extracellular to periplasm) | Guanine [extracellular space] <-> Guanine [periplasm] | several | - | HEP81_RS14755 [WP_037664607_1] | -
4-hydroxyphenylacetate transport via diffusion (extracellular to periplasm) | 4-Hydroxyphenylacetate [extracellular space] <-> 4-Hydroxyphenylacetate [periplasm] | several | - | HEP81_RS24600 [WP_037651520_1] | -
Isobutyrate transport via diffusion (extracellular to periplasm) | Isobutyrate [extracellular space] <-> Isobutyrate [periplasm] | several | - | HEP81_RS14755 [WP_037664607_1] | -
Toluene  outer membrane porin transport | Toluene [extracellular space] <-> Toluene [periplasm] | several | - | HEP81_RS14755 [WP_037664607_1] | -